Nucleotide Salvage Pathway in Desulfonauticus submarinus DSM 15269
Subsystem of EMBL GEMs Desulfonauticus submarinus DSM 15269, a genome-scale metabolic model of Desulfonauticus submarinus DSM 15269. It holds 82 reactions and 38 genes.
The model file names no subsystems; reactions are grouped by the subsystem or pathway that their identifiers have in BiGG, VMH, KEGG or MetaCyc, so a group may be only a fragment of its pathway.

1. Adenylate kinase (ADK1), EC 2.7.4.3
   AMP + ATP <=> 2 ADP  (cytosol)
   Genes: WP_092061669.1

2. Adentylate kinase (GTP) (ADK3), EC 2.7.4.4
   AMP + GTP <=> ADP + GDP  (cytosol)
   Genes: WP_092061669.1

3. ADPribose diphosphatase (ADPRDP), EC 3.6.1.13
   ADPribose + H2O => AMP + 2 H+ + Alpha-D-Ribose 5-phosphate  (cytosol)
   Genes: WP_092065470.1

4. Ap4A synthetase (AP4AS), EC 2.7.7
   2 ATP + H+ => P1,P4-Bis(5'-adenosyl) tetraphosphate + Diphosphate  (cytosol)
   Genes: WP_092064844.1

5. Ap4A hydrolase (AP4AH), EC 3.6.1.41
   P1,P4-Bis(5'-adenosyl) tetraphosphate + H2O => 2 ADP + 2 H+  (cytosol)
   Genes: WP_092065963.1

6. ATP amine hydrolysis (spontaneous) (ATPHs), EC 3.5.4.18
   ATP + H+ + H2O => ITP + Ammonium  (cytosol)
   Genes: none (spontaneous)

7. Adentylate kinase (ITP) (ADK4)
   AMP + ITP <=> ADP + IDP  (cytosol)
   Genes: WP_092061669.1

8. Nucleoside triphosphate pyrophosphorylase (itp) (NTPP9), EC 3.6.1.8
   H2O + ITP => H+ + IMP + Diphosphate  (cytosol)
   Genes: WP_092065640.1

9. 5'-nucleotidase (IMP) (NTD11), EC 3.1.3.5
   H2O + IMP => Inosine + Phosphate  (cytosol)
   Genes: WP_092062022.1 or WP_092066126.1

10. Purine-nucleoside phosphorylase (Inosine) (PUNP5), EC 2.4.2.15
   Inosine + Phosphate <=> Hypoxanthine + Alpha-D-Ribose 1-phosphate  (cytosol)
   Genes: WP_092065906.1

11. Hypoxanthine phosphoribosyltransferase (Hypoxanthine) (HXPRT), EC 2.4.2.8
   Hypoxanthine + 5-Phospho-alpha-D-ribose 1-diphosphate => IMP + Diphosphate  (cytosol)
   Genes: WP_092063910.1 or WP_092064114.1

12. Purine-nucleoside phosphorylase (Deoxyinosine) (PUNP6), EC 2.4.2.4
   Deoxyinosine + Phosphate <=> 2-Deoxy-D-ribose 1-phosphate + Hypoxanthine  (cytosol)
   Genes: WP_092065906.1

13. Deoxyuridine phosphorylase (DURIPP), EC 2.4.2.4
   Deoxyuridine + Phosphate <=> 2-Deoxy-D-ribose 1-phosphate + Uracil  (cytosol)
   Genes: WP_092065906.1

14. Purine-nucleoside phosphorylase (Deoxyadenosine) (PUNP2), EC 2.4.2.1
   Deoxyadenosine + Phosphate <=> 2-Deoxy-D-ribose 1-phosphate + Adenine  (cytosol)
   Genes: WP_092065906.1

15. Purine-nucleoside phosphorylase (Deoxyguanosine) (PUNP4), EC 2.4.2.4
   Deoxyguanosine + Phosphate <=> 2-Deoxy-D-ribose 1-phosphate + Guanine  (cytosol)
   Genes: WP_092065906.1

16. Guanine phosphoribosyltransferase (GUAPRT), EC 2.4.2.8
   Guanine + 5-Phospho-alpha-D-ribose 1-diphosphate => GMP + Diphosphate  (cytosol)
   Genes: WP_092063910.1 or WP_092064114.1

17. Guanylate kinase (GMP:ATP) (GK1), EC 2.7.4.8
   ATP + GMP <=> ADP + GDP  (cytosol)
   Genes: WP_092064269.1

18. 5'-nucleotidase (GMP) (NTD9), EC 3.1.3.5
   GMP + H2O => Guanosine + Phosphate  (cytosol)
   Genes: WP_092062022.1 or WP_092066126.1

19. Purine-nucleoside phosphorylase (Guanosine) (PUNP3), EC 2.4.2.15
   Guanosine + Phosphate <=> Guanine + Alpha-D-Ribose 1-phosphate  (cytosol)
   Genes: WP_092065906.1

20. Purine-nucleoside phosphorylase (Adenosine) (PUNP1), EC 2.4.2.1
   Adenosine + Phosphate <=> Adenine + Alpha-D-Ribose 1-phosphate  (cytosol)
   Genes: WP_092065906.1

21. Adenine deaminase (ADD), EC 3.5.4.2
   Adenine + H+ + H2O => Hypoxanthine + Ammonium  (cytosol)
   Genes: WP_092062190.1

22. Adenine phosphoribosyltransferase (ADPT), EC 2.4.2.8
   Adenine + 5-Phospho-alpha-D-ribose 1-diphosphate => AMP + Diphosphate  (cytosol)
   Genes: WP_092064114.1

23. Purine-nucleoside phosphorylase (Xanthosine) (PUNP7), EC 2.4.2.1
   Phosphate + Xanthosine <=> Alpha-D-Ribose 1-phosphate + Xanthine  (cytosol)
   Genes: WP_092065906.1

24. Xanthine phosphoribosyltransferase (XPPT), EC 2.4.2.8
   5-Phospho-alpha-D-ribose 1-diphosphate + Xanthine => Diphosphate + Xanthosine 5'-phosphate  (cytosol)
   Genes: WP_092063910.1 or WP_092064114.1

25. 5'-nucleotidase (XMP) (NTD10), EC 3.1.3.5
   H2O + Xanthosine 5'-phosphate => Phosphate + Xanthosine  (cytosol)
   Genes: WP_092062022.1 or WP_092066126.1

26. Uracil phosphoribosyltransferase (UPPRT), EC 2.4.2.9
   5-Phospho-alpha-D-ribose 1-diphosphate + Uracil => Diphosphate + UMP  (cytosol)
   Genes: WP_092061657.1 or WP_092062301.1

27. 5'-nucleotidase (UMP) (NTD2), EC 3.1.3.5
   H2O + UMP => Phosphate + Uridine  (cytosol)
   Genes: WP_092062022.1 or WP_092066126.1

28. Uridine kinase (GTP:Uridine) (URIK2), EC 2.7.1.48
   GTP + Uridine => GDP + H+ + UMP  (cytosol)

29. UMP kinase (UMPK), EC 2.7.4.4
   ATP + UMP <=> ADP + UDP  (cytosol)
   Genes: WP_092063553.1 or WP_092064696.1

30. Cytosine deaminase (CSND), EC 3.5.4.1
   Cytosine + H+ + H2O => Ammonium + Uracil  (cytosol)
   Genes: WP_092065591.1

31. Cytidylate kinase (CMP) (CYTK1), EC 2.7.4.25
   ATP + CMP <=> ADP + CDP  (cytosol)
   Genes: WP_092063553.1

32. Nucleoside-diphosphate kinase (ATP:CDP) (NDPK3), EC 2.7.4.6
   ATP + CDP <=> ADP + CTP  (cytosol)
   Genes: WP_092061669.1 or WP_092062682.1

33. Nucleoside triphosphate pyrophosphorylase (ctp) (NTPP4), EC 3.6.1.8
   CTP + H2O => CMP + H+ + Diphosphate  (cytosol)
   Genes: WP_092063549.1

34. Ribonucleoside triphosphate reductase  CTP (RNTR3), EC 1.17.4.2
   CTP + Reduced thioredoxin => DCTP + H2O + Oxidized thioredoxin  (cytosol)
   Genes: WP_092064120.1 or WP_092064941.1

35. Nucleoside-diphosphate kinase (ATP:dCDP) (NDPK7), EC 2.7.4.6
   ATP + DCDP <=> ADP + DCTP  (cytosol)
   Genes: WP_092061669.1 or WP_092062682.1

36. Nucleoside triphosphate pyrophosphorylase (dctp) (NTPP3), EC 3.6.1.65
   DCTP + H2O => DCMP + H+ + Diphosphate  (cytosol)
   Genes: WP_092063549.1

37. Cytidylate kinase (dCMP) (CYTK2), EC 2.7.4.25
   ATP + DCMP <=> ADP + DCDP  (cytosol)
   Genes: WP_092063553.1

38. 5'-nucleotidase (dCMP) (NTD3), EC 3.1.3.89
   DCMP + H2O => Deoxycytidine + Phosphate  (cytosol)
   Genes: WP_092062022.1 or WP_092066126.1

39. Pyruvate kinase(4) (PYK4), EC 2.7.1.40
   CDP + H+ + Phosphoenolpyruvate => CTP + Pyruvate  (cytosol)
   Genes: WP_092064520.1

40. Ribonucleoside-diphosphate reductase (CDP) (RNDR3), EC 1.17.4.1
   CDP + Reduced thioredoxin => DCDP + H2O + Oxidized thioredoxin  (cytosol)
   Genes: WP_092063587.1 or WP_092063707.1

41. Diguanylate cyclase (DGUNC)
   2 GTP => 2 Diphosphate + Cyclic diguanosine monophosphate  (cytosol)
   Genes: WP_092062444.1 or WP_092063113.1 or WP_092063710.1 or WP_092064009.1 or WP_092064991.1 or WP_092065345.1 or WP_092066017.1 or WP_092066203.1 or WP_092066395.1

42. GTP amine hydrolysis (spontaneous) (GTPHs)
   GTP + H+ + H2O => Ammonium + XTP  (cytosol)
   Genes: none (spontaneous)

43. Nucleoside triphosphate pyrophosphorylase (xtp) (NTPP11), EC 3.6.1.66
   H2O + XTP => H+ + Diphosphate + Xanthosine 5'-phosphate  (cytosol)
   Genes: WP_092065640.1

44. Linear diguanylate phosphodiesterase (LDGUNPD)
   H2O + 5-Phosphoguanylyl(3->5)guanosine => 2 GMP + H+  (cytosol)

45. Nucleoside-diphosphate kinase (ATP:GDP) (NDPK1), EC 2.7.4.6
   ATP + GDP <=> ADP + GTP  (cytosol)
   Genes: WP_092061669.1 or WP_092062682.1

46. Nucleoside-diphosphate kinase (ATP:UDP) (NDPK2), EC 2.7.4.6
   ATP + UDP <=> ADP + UTP  (cytosol)
   Genes: WP_092061669.1 or WP_092062682.1

47. Nucleoside triphosphate pyrophosphorylase (utp) (NTPP8), EC 3.6.1.8
   H2O + UTP => H+ + Diphosphate + UMP  (cytosol)
   Genes: WP_092063549.1

48. Ribonucleoside triphosphate reductase  UTP (RNTR4), EC 1.17.4.2
   Reduced thioredoxin + UTP => DUTP + H2O + Oxidized thioredoxin  (cytosol)
   Genes: WP_092064120.1 or WP_092064941.1

49. DUTP diphosphatase (DUTPDP), EC 3.6.1.23
   DUTP + H2O => DUMP + H+ + Diphosphate  (cytosol)
   Genes: WP_092063549.1 or WP_092063672.1

50. 5'-nucleotidase (dUMP) (NTD1), EC 3.1.3.89
   DUMP + H2O => Deoxyuridine + Phosphate  (cytosol)
   Genes: WP_092062022.1 or WP_092066126.1

51. Thymidylate synthase (TMDS), EC 2.1.1.45
   DUMP + 5,10-Methylenetetrahydrofolate => 7,8-Dihydrofolate + DTMP  (cytosol)
   Genes: WP_092066672.1

52. DTMP kinase (DTMPK), EC 2.7.4.9
   ATP + DTMP <=> ADP + DTDP  (cytosol)
   Genes: WP_092062004.1

53. Nucleoside-diphosphate kinase (ATP:dTDP) (NDPK4), EC 2.7.4.6
   ATP + DTDP <=> ADP + DTTP  (cytosol)
   Genes: WP_092061669.1 or WP_092062682.1

54. Nucleoside triphosphate pyrophosphorylase (dttp) (NTPP7), EC 3.6.1.19
   DTTP + H2O => DTMP + H+ + Diphosphate  (cytosol)
   Genes: WP_092063549.1

55. 5'-nucleotidase (dTMP) (NTD5), EC 3.1.3.89
   DTMP + H2O => Phosphate + Thymidine  (cytosol)
   Genes: WP_092062022.1 or WP_092066126.1

56. Thymidine kinase (ATP:thymidine) (TMDK1), EC 2.7.1.21
   ATP + Thymidine => ADP + DTMP + H+  (cytosol)

57. Uridylate kinase (dUMP) (URIDK2r), EC 2.7.4.9
   ATP + DUMP <=> ADP + DUDP  (cytosol)
   Genes: WP_092063553.1 or WP_092064696.1

58. Nucleoside-diphosphate kinase (ATP:dUDP) (NDPK6), EC 2.7.4.6
   ATP + DUDP <=> ADP + DUTP  (cytosol)
   Genes: WP_092061669.1 or WP_092062682.1

59. Nicotinate-nucleotide adenylyltransferase (NNATr), EC 2.7.7.18
   ATP + H+ + Nicotinate D-ribonucleotide <=> Deamino-NAD+ + Diphosphate  (cytosol)
   Genes: WP_092064037.1

60. 5'-nucleotidase (CMP) (NTD4), EC 3.1.3.91
   CMP + H2O => Cytidine + Phosphate  (cytosol)
   Genes: WP_092062022.1 or WP_092066126.1

61. 5'-nucleotidase (AMP) (NTD7), EC 3.1.3.5
   AMP + H2O => Adenosine + Phosphate  (cytosol)
   Genes: WP_092062022.1 or WP_092066126.1

62. Adenosine kinase (ADNK1), EC 2.7.1.74
   Adenosine + ATP => ADP + AMP + H+  (cytosol)
   Genes: WP_092061669.1

63. Nucleoside triphosphate pyrophosphorylase (gtp) (NTPP2), EC 3.6.1.8
   GTP + H2O => GMP + H+ + Diphosphate  (cytosol)
   Genes: WP_092063549.1

64. Nucleoside triphosphate pyrophosphorylase (atp) (NTPP6), EC 3.6.1.8
   ATP + H2O => AMP + H+ + Diphosphate  (cytosol)
   Genes: WP_092063549.1

65. Pyruvate kinase(2) (PYK2), EC 2.7.1.40
   H+ + Phosphoenolpyruvate + UDP => Pyruvate + UTP  (cytosol)
   Genes: WP_092064520.1

66. Pyruvate kinase(3) (PYK3), EC 2.7.1.40
   GDP + H+ + Phosphoenolpyruvate => GTP + Pyruvate  (cytosol)
   Genes: WP_092064520.1

67. Ribonucleoside-diphosphate reductase (ADP) (RNDR1), EC 1.17.4.1
   ADP + Reduced thioredoxin => DADP + H2O + Oxidized thioredoxin  (cytosol)
   Genes: WP_092063587.1 or WP_092063707.1

68. Deoxyadenylate kinase (DADK), EC 2.7.4.3
   ATP + DAMP <=> ADP + DADP  (cytosol)
   Genes: WP_092061669.1 or WP_092065434.1

69. Nucleoside-diphosphate kinase (ATP:dADP) (NDPK8), EC 2.7.4.6
   ATP + DADP <=> ADP + DATP  (cytosol)
   Genes: WP_092061669.1 or WP_092062682.1

70. DATP amine hydrolysis (spontaneous) (DATPHs)
   DATP + H+ + H2O => DITP + Ammonium  (cytosol)
   Genes: none (spontaneous)

71. Nucleoside triphosphate pyrophosphorylase (ditp) (NTPP10), EC 3.6.1.66
   DITP + H2O => DIMP + H+ + Diphosphate  (cytosol)
   Genes: WP_092065640.1

72. 5'-nucleotidase (dIMP) (NTD12)
   DIMP + H2O => Deoxyinosine + Phosphate  (cytosol)

73. Nucleoside triphosphate pyrophosphorylase (datp) (NTPP5), EC 3.6.1.19
   DATP + H2O => DAMP + H+ + Diphosphate  (cytosol)
   Genes: WP_092063549.1

74. 5'-nucleotidase (dAMP) (NTD6), EC 3.1.3.89
   DAMP + H2O => Deoxyadenosine + Phosphate  (cytosol)
   Genes: WP_092062022.1 or WP_092066126.1

75. Ribonucleoside-diphosphate reductase (GDP) (RNDR2), EC 1.17.4.1
   GDP + Reduced thioredoxin => DGDP + H2O + Oxidized thioredoxin  (cytosol)
   Genes: WP_092063587.1 or WP_092063707.1

76. Deoxyguanylate kinase (dGMP:ATP) (DGK1), EC 2.7.4.8
   ATP + DGMP <=> ADP + DGDP  (cytosol)
   Genes: WP_092064269.1

77. Nucleoside-diphosphate kinase (ATP:dGDP) (NDPK5), EC 2.7.4.6
   ATP + DGDP <=> ADP + DGTP  (cytosol)
   Genes: WP_092061669.1 or WP_092062682.1

78. Nucleoside triphosphate pyrophosphorylase (dgtp) (NTPP1), EC 3.6.1.19
   DGTP + H2O => DGMP + H+ + Diphosphate  (cytosol)
   Genes: WP_092063549.1

79. 5'-nucleotidase (dGMP) (NTD8), EC 3.1.3.89
   DGMP + H2O => Deoxyguanosine + Phosphate  (cytosol)
   Genes: WP_092062022.1 or WP_092066126.1

80. Ribonucleoside-diphosphate reductase (UDP) (RNDR4), EC 1.17.4.1
   Reduced thioredoxin + UDP => DUDP + H2O + Oxidized thioredoxin  (cytosol)
   Genes: WP_092063587.1 or WP_092063707.1

81. Ribonucleoside triphosphate reductase  ATP (RNTR1), EC 1.17.4.2
   ATP + Reduced thioredoxin => DATP + H2O + Oxidized thioredoxin  (cytosol)
   Genes: WP_092064120.1 or WP_092064941.1

82. Ribonucleoside triphosphate reductase  GTP (RNTR2), EC 1.17.4.2
   GTP + Reduced thioredoxin => DGTP + H2O + Oxidized thioredoxin  (cytosol)
   Genes: WP_092064120.1 or WP_092064941.1